Cell wall organisation > pectin > modification and degradation > pectin acetylation > polysaccharide O-acetyltransferase (TBR)
Spirodela polyrhiza, MapMan bin assignment (MapMan store resource 545)

Identifier: 21.3.5.4.2
Parent bin: Cell wall organisation > pectin > modification and degradation > pectin acetylation

Genes assigned to this bin (4):
- spipo0g0122400
- spipo19g0016800
- spipo29g0001800
- spipo8g0056600
